# Predicted complex CACNG2-PPIAL4G
Organism: Homo sapiens
Complex Portal accession: CPX-12417

Components:
- PPIAL4G (Peptidyl-prolyl cis-trans isomerase A-like 4G, UniProt P0DN37)
- CACNG2 (Voltage-dependent calcium channel gamma-2 subunit, UniProt Q9Y698)

hu.MAP: huMAP3_02817.1
Evidence: machine learning method evidence used in automatic assertion (ECO:0008004)